Glycolysis / Gluconeogenesis in Brucella oryzae
Subsystem of 335286.3 (emmamglass/ProbioticsAndWomensHealth), a genome-scale metabolic model of Brucella oryzae. It holds 26 reactions and 74 genes.
The model file names no subsystems; reactions are grouped by the subsystem or pathway that their identifiers have in BiGG, VMH, KEGG or MetaCyc, so a group may be only a fragment of its pathway.
The model names genes by KEGG entries, such as rlg:Rleg_6249. These are probably homologs, not this organism's own genes.

reaction | equation | compartment | EC | gene rule | PMID
rxn34185_c: Aldose 1-epimerase | D-Glucose <=> beta-D-Glucose | cytosol | 5.1.3.3 | rlg:Rleg_6249 or oan:Oant_2369 | -
rxn33404_c: Glucokinase | ATP + beta-D-Glucose <=> beta-D-Glucose 6-phosphate + ADP + H+ | cytosol | 2.7.1.1, 2.7.1.2 | pfib:PI93_022365 or oan:Oant_1332 or mfla:GO485_10425 or pfg:AB870_16915 or myl:C3E77_01360 or care:LT85_3322 or art:Arth_0580 or azr:CJ010_12065 or rgu:A4W93_04245 | -
rxn34220_c: Glucose-6-Phosphate Isomerase | D-glucose-6-phosphate <=> beta-D-Glucose 6-phosphate | cytosol | 5.1.3.15, 5.3.1.9 | stek:AXG53_18125 or slm:BIZ42_09255 or oan:Oant_0369 or psuw:WQ53_08320 | -
rxn33486_c: Glucose-6-Phosphate Isomerase | beta-D-Glucose 6-phosphate <=> D-fructose-6-phosphate | cytosol | 5.3.1.9 | oan:Oant_0369 | -
rxn38359_c: ATP:alpha-D-glucose 6-phosphotransferase | ALPHA-D-GLUCOSE + ATP <=> 6-O-phosphonato-alpha-D-glucopyranose + ADP + H+ | cytosol | 2.7.1.1, 2.7.1.2 | pfib:PI93_022365 or oan:Oant_1332 or mfla:GO485_10425 or pfg:AB870_16915 or myl:C3E77_01360 or care:LT85_3322 or art:Arth_0580 or azr:CJ010_12065 or rgu:A4W93_04245 | -
rxn38399_c: RXN-6182 | 6-O-phosphonato-alpha-D-glucopyranose <=> 6-O-phosphonato-beta-D-fructofuranose | cytosol | 5.3.1.9 | oan:Oant_0369 | -
rxn30665_c: D-fructose 1,6-diphosphatase | 1,6-di-O-phosphonato-beta-D-fructofuranose + H2O <=> Phosphate + 6-O-phosphonato-beta-D-fructofuranose | cytosol | 3.1.3.11 | oan:Oant_2903 or oan:Oant_1919 | -
rxn38034_c: ALCOHOL-DEHYDROG-RXN | Ethanol + NAD <=> NADH + H+ + Acetaldehyde | cytosol | 1.1.1.1, 1.1.1.71 | nox:C5F49_08090 or oah:DR92_36 or oan:Oant_3883 or rle:pRL100135 or bxe:Bxe_B2357 or bme:BMEI1114 or mdx:BTO20_12475 or atu:Atu1595 or oan:Oant_0144 | -
rxn31362_c: Aldehyde Dehydrogenase, Putative (Aldh) | Acetaldehyde + H2O + NAD <=> Acetate + NADH + 2 H+ | cytosol | 1.2.1.3, 1.2.1.5 | ctt:CtCNB1_3907 or bxe:Bxe_B1418 or oan:Oant_1286 or bme:BMEII0242 or oan:Oant_1459 or oan:Oant_3782 | -
rxn30338_c: Acetyl-Coa Synthetase | ATP + CoA + Acetate => PPi + AMP + Acetyl-CoA + H+ | cytosol | 6.2.1.1 | mhd:Marky_1817 or tht:E2K93_12955 or oan:Oant_1092 or taq:TO73_1447 or pcon:B0A89_14370 or oan:Oant_3109 or abs:AZOBR_p210023 | -
rxn38077_c: DIHYDLIPACETRANS-RXN | Acetyl-CoA + Dihydrolipoamide <=> CoA + S-Acetyldihydrolipoamide | cytosol | 2.3.1.12 | pba:PSEBR_a3210 or ops:A8A54_15690 or nbg:DV706_12425 or por:APT59_12140 or dor:Desor_4331 or oan:Oant_2061 | -
rxn34254_c: 2-(alpha-Hydroxyethyl)thiamine diphosphate:lipoamide | Lipoamide + 2-Hydroxyethyl-ThPP <=> TPP + S-Acetyldihydrolipoamide | cytosol | 1.2.4.1 | gsu:GSU2436 or oan:Oant_2060 or oan:Oant_2059 or soi:I872_04535 | -
rxn31361_c: pyruvate dehydrogenase E1 component alpha subunit | Pyruvate + TPP + H+ => 2-Hydroxyethyl-ThPP + CO2 | cytosol | 1.2.4.1, 2.2.1.6, 4.1.1.1 | gsu:GSU2436 or oan:Oant_1410 or oan:Oant_1805 or oan:Oant_2060 or oan:Oant_1804 or oan:Oant_2059 or soi:I872_04535 | -
rxn31363_c: Aldehyde Dehydrogenase, Putative / Antiquitin, Putative | H2O + NADP + Acetaldehyde <=> NADPH + Acetate + 2 H+ | cytosol | 1.2.1.3, 1.2.1.4, 1.2.1.5 | oan:Oant_0271 | -
rxn31329_c: Enzyme N6-(Dihydrolipoyl)Lysine:Nad+ Oxidoreductase; Dihydrolipoyl Dehydrogenase | Dihydrolipoamide-E + NAD <=> Enzyme N6-(lipoyl)lysine + NADH + H+ | cytosol | 1.8.1.4 | brj:BKD03_12250 or oan:Oant_2063 or oan:Oant_3554 | -
rxn38257_c: 3-PGK | 3-Phosphoglycerate + ATP <=> 1,3-Bisphospho-D-glycerate + ADP | cytosol | 2.7.2.3 | ops:A8A54_08835 or dsd:GD606_04755 | -
rxn38113_c: 3-phosphoglyceraldehyde dehydrogenase | NAD + Phosphate + Glyceraldehyde3-phosphate <=> NADH + H+ + 1,3-Bisphospho-D-glycerate | cytosol | 1.2.1.12, 1.2.1.59 | oan:Oant_1189 | -
rxn35519_c: ATP:oxaloacetate carboxy-lyase (transphosphorylating) | ATP + Oxaloacetate <=> ADP + CO2 + Phosphoenolpyruvate | cytosol | 4.1.1.49 | oan:Oant_0829 | -
rxn37953_c: 14-3-2-protein | 2-Phospho-D-glycerate <=> Phosphoenolpyruvate + H2O | cytosol | 4.2.1.11 | bme:BMEI0851 or oan:Oant_2056 | -
rxn35242_c: ATP:pyruvate 2-O-phosphotransferase | ADP + Phosphoenolpyruvate + H+ <=> ATP + Pyruvate | cytosol | 2.7.1.40 | oan:Oant_1165 | -
rxn00305_c: Gtp:Oxaloacetate Carboxy-Lyase (Adding Gtp;Phosphoenolpyruvate-Forming) | Oxaloacetate + GTP <=> CO2 + GDP + Phosphoenolpyruvate | cytosol | 4.1.1.32 | tbm:BK010_04020 or tbz:BK011_03200 | -
rxn35234_c: 2-Phospho-D-glycerate 2,3-phosphomutase | 3-Phosphoglycerate <=> 2-Phospho-D-glycerate | cytosol | 5.4.2.1, 5.4.2.11, 5.4.2.12 | tbc:A0O31_00728 or tum:CBW65_21940 or oan:Oant_1329 | -
rxn00519_c: Itp:Oxaloacetate Carboxy-Lyase (Adding Itp; Phosphoenolpyruvate-Forming) | Oxaloacetate + ITP => IDP + CO2 + Phosphoenolpyruvate | cytosol | 4.1.1.32 | tbm:BK010_04020 or tbz:BK011_03200 | -
rxn33867_c: Phosphoglucomutase | Glucose-1-phosphate <=> D-glucose-6-phosphate | cytosol | 5.4.2.2, 5.4.2.5 | sll:SLITO_v1c08020 or oan:Oant_0065 | -
rxn38097_c: 1,6-Diphosphofructose aldolase | 1,6-di-O-phosphonato-beta-D-fructofuranose <=> Glycerone-phosphate + Glyceraldehyde3-phosphate | cytosol | 4.1.2.13 | oan:Oant_1185 or oan:Oant_2904 | -
rxn33035_c: Triosephosphate Isomerase | Glyceraldehyde3-phosphate <=> Glycerone-phosphate | cytosol | 5.3.1.1 | oan:Oant_2051 or rru:Rru_A1358 | -